Organism: Cardamine hirsuta
Source: MapMan bin assignment (PLAZA 5.0)

Genes assigned to this bin (1):
- CARHR125170

MapMan bin: Protein translocation > chloroplast > inner envelope Sec2 post-import insertion system > component SecY2
Identifier: 23.1.4.2
Parent bin: Protein translocation > chloroplast > inner envelope Sec2 post-import insertion system
